UDP-alpha-D-xylose biosynthesis in Streptomyces mobaraensis

Class: Nucleotide-sugar biosynthesis. Proteins placed by automatic annotation (unreviewed entries).

Other members. Genes: FRZ00_30355 (A0A5N5VZT4), FRZ00_10340 (A0A5N5WBC2)
